Organism: Zostera marina
Source: MapMan bin assignment (PLAZA 5.0)

Genes assigned to this bin (1):
- Zosma01g31990

MapMan bin: Photosynthesis > photophosphorylation > chlororespiration > NADH dehydrogenase-like (NDH) complex > assembly and maintenance > assembly factor (CRR3)
Identifier: 1.1.8.1.6.4
Parent bin: Photosynthesis > photophosphorylation > chlororespiration > NADH dehydrogenase-like (NDH) complex > assembly and maintenance
